EMBL GEMs Balneatrix alpica DSM 16621: Fatty Acid Degradation
Organism: Balneatrix alpica DSM 16621
3 reactions and 5 genes.
The model file names no subsystems; reactions are grouped by the subsystem or pathway that their identifiers have in BiGG, VMH, KEGG or MetaCyc, so a group may be only a fragment of its pathway.

- Crotonoyl-CoA + H+ + NADH => Butanoyl-CoA + NAD+ in the cytosol. Acyl-CoA dehydrogenase (butanoyl-CoA) (EC 1.3.99.2), encoded by WP_027313102.1.
- H+ + Trans-Hex-2-enoyl-CoA + NADH => Hexanoyl-CoA (n-C6:0CoA) + NAD+ in the cytosol. Acyl-CoA dehydrogenase (hexanoyl-CoA) (EC 1.3.1.44), encoded by WP_027313102.1 or WP_027314124.1.
- ATP + CoA + Tetradecanoate (n-C14:0) => AMP + Diphosphate + Tetradecanoyl-CoA (n-C14:0CoA) in the cytosol. Fatty acid  CoA ligase  tetradecanoate, encoded by WP_027313113.1 or WP_027313588.1 or WP_051527634.1.